Ribosome - Sinorhizobium mexicanum
KEGG pathway emx03010
Organism: Sinorhizobium mexicanum (Prokaryotes > Bacteria > Alphaproteobacteria > Sinorhizobium)
The steps and any description are KEGG's general ones. This genome's genes are matched to them by orthology.
Class: Genetic Information Processing > Translation

## Genes
- FKV68_01535: 30S ribosomal protein S1 [K02945]
- rpsB (FKV68_08025): 30S ribosomal protein S2 [K02967]
- rpsC (FKV68_07320): 30S ribosomal protein S3 [K02982]
- rpsD (FKV68_10335): 30S ribosomal protein S4 [K02986]
- FKV68_07375: 30S ribosomal protein S5 [K02988]
- FKV68_06135: 30S ribosomal protein S6 [K02990]
- rpsG (FKV68_07270): 30S ribosomal protein S7 [K02992]
- rpsH (FKV68_07360): 30S ribosomal protein S8 [K02994]
- rpsI (FKV68_06670): 30S ribosomal protein S9 [K02996]
- rpsJ (FKV68_07285): 30S ribosomal protein S10 [K02946]
- rpsK (FKV68_07405): 30S ribosomal protein S11 [K02948]
- FKV68_07265: 30S ribosomal protein S12 [K02950]
- rpsM (FKV68_07400): 30S ribosomal protein S13 [K02952]
- rpsN (FKV68_07355): 30S ribosomal protein S14 [K02954]
- rpsO (FKV68_01465): 30S ribosomal protein S15 [K02956]
- rpsP (FKV68_19880): 30S ribosomal protein S16 [K02959]
- rpsQ (FKV68_07335): 30S ribosomal protein S17 [K02961]
- rpsR (FKV68_06130): 30S ribosomal protein S18 [K02963]
- rpsS (FKV68_07310): 30S ribosomal protein S19 [K02965]
- FKV68_02240: 30S ribosomal protein S20 [K02968]
- rpsU (FKV68_18060): 30S ribosomal protein S21 [K02970]
- rpsU (FKV68_13345): 30S ribosomal protein S21 [K02970]
- FKV68_07235: 50S ribosomal protein L1 [K02863]
- rplB (FKV68_07305): 50S ribosomal protein L2 [K02886]
- FKV68_07290: 50S ribosomal protein L3 [K02906]
- rplD (FKV68_07295): 50S ribosomal protein L4 [K02926]
- rplE (FKV68_07350): 50S ribosomal protein L5 [K02931]
- FKV68_07365: 50S ribosomal protein L6 [K02933]
- FKV68_07245: 50S ribosomal protein L7/L12 [K02935]
- FKV68_06120: 50S ribosomal protein L9 [K02939]
- FKV68_07240: 50S ribosomal protein L10 [K02864]
- rplK (FKV68_07230): 50S ribosomal protein L11 [K02867]
- rplM (FKV68_06675): 50S ribosomal protein L13 [K02871]
- rplN (FKV68_07340): 50S ribosomal protein L14 [K02874]
- FKV68_07385: 50S ribosomal protein L15 [K02876]
- rplP (FKV68_07325): 50S ribosomal protein L16 [K02878]
- FKV68_07415: 50S ribosomal protein L17 [K02879]
- FKV68_07370: 50S ribosomal protein L18 [K02881]
- FKV68_19860: 50S ribosomal protein L19 [K02884]
- rplT (FKV68_01770): 50S ribosomal protein L20 [K02887]
- rplU (FKV68_19590): 50S ribosomal protein L21 [K02888]
- FKV68_07315: 50S ribosomal protein L22 [K02890]
- FKV68_07300: 50S ribosomal protein L23 [K02892]
- FKV68_07345: 50S ribosomal protein L24 [K02895]
- FKV68_15190: 50S ribosomal protein L25/general stress protein Ctc [K02897]
- FKV68_19595: 50S ribosomal protein L27 [K02899]
- FKV68_17150: 50S ribosomal protein L28 [K02902]
- FKV68_07330: 50S ribosomal protein L29 [K02904]
- rpmD (FKV68_07380): 50S ribosomal protein L30 [K02907]
- FKV68_17635: 50S ribosomal protein L31 [K02909]
- FKV68_20150: 50S ribosomal protein L32 [K02911]
- rpmG (FKV68_06960): 50S ribosomal protein L33 [K02913]
- FKV68_02680: 50S ribosomal protein L34 [K02914]
- rpmI (FKV68_01765): 50S ribosomal protein L35 [K02916]
- FKV68_17715: 50S ribosomal protein L36 [K02919]
- FKV68_16825: 16S ribosomal RNA [K01977]
- FKV68_00370: 16S ribosomal RNA [K01977]
- FKV68_18860: 16S ribosomal RNA [K01977]
- FKV68_18845: 23S ribosomal RNA [K01980]
- FKV68_16810: 23S ribosomal RNA [K01980]
- FKV68_00385: 23S ribosomal RNA [K01980]
- rrf (FKV68_18840): 5S ribosomal RNA [K01985]
- rrf (FKV68_16805): 5S ribosomal RNA [K01985]
- rrf (FKV68_00390): 5S ribosomal RNA [K01985]
